Peptidoglycan biosynthesis in Pseudoalteromonas porphyrae

Class: Cell wall biogenesis. Proteins placed by automatic annotation (unreviewed entries).

Member: D-alanine--D-alanine ligase (EC 6.3.2.4). Genes: ddl (ADS77_01995, A0A0N0M1C9)
  2 D-alanine + ATP = D-alanyl-D-alanine + ADP + phosphate + H(+) [RHEA:11224]
Member: UDP-N-acetylmuramate dehydrogenase (EC 1.3.1.98). Genes: murB (ADS77_19915, A0A0N1EAF9)
  UDP-N-acetyl-alpha-D-muramate + NADP(+) = UDP-N-acetyl-3-O-(1-carboxyvinyl)-alpha-D-glucosamine + NADPH + H(+) [RHEA:12248]
Member: glutamate racemase (EC 5.1.1.3). Genes: murI (ADS77_20460, A0A0N1ED76)
  L-glutamate = D-glutamate [RHEA:12813]
Member: UDP-N-acetylmuramoyl-L-alanine--D-glutamate ligase (EC 6.3.2.9). Genes: murD (ADS77_02015, A0A0N1MUN2)
  UDP-N-acetyl-alpha-D-muramoyl-L-alanine + D-glutamate + ATP = UDP-N-acetyl-alpha-D-muramoyl-L-alanyl-D-glutamate + ADP + phosphate + H(+) [RHEA:16429]
Member: UDP-N-acetylglucosamine 1-carboxyvinyltransferase (EC 2.5.1.7). Genes: murA (ADS77_02170, A0A0N1MVY9)
  phosphoenolpyruvate + UDP-N-acetyl-alpha-D-glucosamine = UDP-N-acetyl-3-O-(1-carboxyvinyl)-alpha-D-glucosamine + phosphate [RHEA:18681]
Member: UDP-N-acetylmuramate--L-alanine ligase (EC 6.3.2.8). Genes: murC (ADS77_02000, A0A0N1ERT7)
  UDP-N-acetyl-alpha-D-muramate + L-alanine + ATP = UDP-N-acetyl-alpha-D-muramoyl-L-alanine + ADP + phosphate + H(+) [RHEA:23372]
Member: UDP-N-acetylmuramoyl-L-alanyl-D-glutamate--2,6-diaminopimelate ligase (EC 6.3.2.13). Genes: murE (ADS77_02030, A0A0N1ENA7)
  UDP-N-acetyl-alpha-D-muramoyl-L-alanyl-D-glutamate + meso-2,6-diaminopimelate + ATP = UDP-N-acetyl-alpha-D-muramoyl-L-alanyl-gamma-D-glutamyl-meso-2,6-diaminopimelate + ADP + phosphate + H(+) [RHEA:23676]
Member: peptidoglycan glycosyltransferase (EC 2.4.99.28). Genes: mrdB (ADS77_13745, A0A0N0LYG8), ADS77_12780 (A0A0N1EKL6), ADS77_07155 (A0A0N1ELD0), ftsW (ADS77_02010, A0A0N1ENG7), ADS77_17445 (A0A0N1MSF8)
  [GlcNAc-(1->4)-Mur2Ac(oyl-L-Ala-gamma-D-Glu-L-Lys-D-Ala-D-Ala)](n)-di-trans,octa-cis-undecaprenyl diphosphate + beta-D-GlcNAc-(1->4)-Mur2Ac(oyl-L-Ala-gamma-D-Glu-L-Lys-D-Ala-D-Ala)-di-trans,octa-cis-undecaprenyl diphosphate = [GlcNAc-(1->4)-Mur2Ac(oyl-L-Ala-gamma-D-Glu-L-Lys-D-Ala-D-Ala)](n+1)-di-trans,octa-cis-undecaprenyl diphosphate + di-trans,octa-cis-undecaprenyl diphosphate + H(+) [RHEA:23708]
Member: UDP-N-acetylmuramoyl-tripeptide--D-alanyl-D-alanine ligase (EC 6.3.2.10). Genes: murF (ADS77_02025, A0A0N1EX55)
  D-alanyl-D-alanine + UDP-N-acetyl-alpha-D-muramoyl-L-alanyl-gamma-D-glutamyl-meso-2,6-diaminopimelate + ATP = UDP-N-acetyl-alpha-D-muramoyl-L-alanyl-gamma-D-glutamyl-meso-2,6-diaminopimeloyl-D-alanyl-D-alanine + ADP + phosphate + H(+) [RHEA:28374]
Member: phospho-N-acetylmuramoyl-pentapeptide-transferase (EC 2.7.8.13). Genes: mraY (ADS77_02020, A0A0N1EMG4)
  UDP-N-acetyl-alpha-D-muramoyl-L-alanyl-gamma-D-glutamyl-meso-2,6-diaminopimeloyl-D-alanyl-D-alanine + di-trans,octa-cis-undecaprenyl phosphate = di-trans,octa-cis-undecaprenyl diphospho-N-acetyl-alpha-D-muramoyl-L-alanyl-D-glutamyl-meso-2,6-diaminopimeloyl-D-alanyl-D-alanine + UMP [RHEA:28386]
Member: undecaprenyldiphospho-muramoylpentapeptide beta-N-acetylglucosaminyltransferase (EC 2.4.1.227). Genes: murG (ADS77_02005, A0A0N1MWC7)
  di-trans,octa-cis-undecaprenyl diphospho-N-acetyl-alpha-D-muramoyl-L-alanyl-D-glutamyl-meso-2,6-diaminopimeloyl-D-alanyl-D-alanine + UDP-N-acetyl-alpha-D-glucosamine = di-trans,octa-cis-undecaprenyl diphospho-[N-acetyl-alpha-D-glucosaminyl-(1->4)]-N-acetyl-alpha-D-muramoyl-L-alanyl-D-glutamyl-meso-2,6-diaminopimeloyl-D-alanyl-D-alanine + UDP + H(+) [RHEA:31227]
Other members. Genes: murJ (ADS77_05450, A0A0N0M132), mrdA (ADS77_13740, A0A0N1EHJ5), ADS77_13755 (A0A0N1ERS1), ftsI (ADS77_02035, A0A0N1MVF8)
